UMP biosynthesis via de novo pathway in Thiohalobacter thiocyanaticus

Class: Pyrimidine metabolism. Proteins placed by automatic annotation (unreviewed entries).

Sub-pathway: (S)-dihydroorotate from bicarbonate
Step 1 of 3: carbamoyl-phosphate synthase (glutamine-hydrolyzing) (EC 6.3.5.5); glutaminase (EC 3.5.1.2). Genes: carA (FOKN1_1696, A0A1Z4VSA5), carA (D6C00_01210, A0A426QG54)
  hydrogencarbonate + L-glutamine + 2 ATP + H2O = carbamoyl phosphate + L-glutamate + 2 ADP + phosphate + 2 H(+) [RHEA:18633]
  L-glutamine + H2O = L-glutamate + NH4(+) [RHEA:15889]
Step 1 of 3: carbamoyl-phosphate synthase (glutamine-hydrolyzing) (EC 6.3.5.5); carbamoyl-phosphate synthase (ammonia) (EC 6.3.4.16). Genes: carB (FOKN1_1697, A0A1Z4VRH6), carB (D6C00_01205, A0A426QG49)
  hydrogencarbonate + L-glutamine + 2 ATP + H2O = carbamoyl phosphate + L-glutamate + 2 ADP + phosphate + 2 H(+) [RHEA:18633]
  hydrogencarbonate + NH4(+) + 2 ATP = carbamoyl phosphate + 2 ADP + phosphate + 2 H(+) [RHEA:18029]
Step 2 of 3: aspartate carbamoyltransferase (EC 2.1.3.2). Genes: pyrB (FOKN1_3014, A0A1Z4VUS1), pyrB (D6C00_09650, A0A426QKA3)
  carbamoyl phosphate + L-aspartate = N-carbamoyl-L-aspartate + phosphate + H(+) [RHEA:20013]
Step 3 of 3: dihydroorotase (EC 3.5.2.3). Genes: pyrC (FOKN1_2564, A0A1Z4VTX1), pyrC (D6C00_12145, A0A426QLH0)
  (S)-dihydroorotate + H2O = N-carbamoyl-L-aspartate + H(+) [RHEA:24296]

Sub-pathway: UMP from orotate
Step 1 of 2: orotate phosphoribosyltransferase (EC 2.4.2.10). Genes: pyrE (FOKN1_3028, A0A1Z4VV76), pyrE (D6C00_09575, A0A426QKF5)
  orotidine 5'-phosphate + diphosphate = orotate + 5-phospho-alpha-D-ribose 1-diphosphate [RHEA:10380]
Step 2 of 2: orotidine-5'-phosphate decarboxylase (EC 4.1.1.23). Genes: pyrF (FOKN1_2175, A0A1Z4VT23)
  orotidine 5'-phosphate + H(+) = UMP + CO2 [RHEA:11596]

Not placed at a step:
Member. Genes: pyrD (FOKN1_0164, A0A1Z4VMI9), pyrD (D6C00_08640, A0A426QJR9)
  (S)-dihydroorotate + A = orotate + AH2 [RHEA:18073]
Other members. Genes: FOKN1_0929 (A0A1Z4VNY3), FOKN1_1242 (A0A1Z4VPW5), D6C00_03290 (A0A426QH38), D6C00_04700 (A0A426QMP6)
